A KEGG organism pathway
Organism: Coprinopsis cinerea (gray shag) (Eukaryotes > Fungi > Basidiomycetes > Agaricomycetes)
Projected from a reference pathway through KEGG orthologs, so not all of it need apply to this organism.

## Interactions and regulation (reference wiring, genes placed by orthology)
  CC1G_07108 [CSNK1]/CC1G_01170 [CSNK1] inhibits CC1G_02151 [STE3] group (CC1G_02151 [STE3], CC1G_07395 [STE3], CC1G_02129 [STE3], CC1G_02137 [STE3], CC1G_15338 [STE3], CC1G_15339 [STE3], CC1G_02153 [STE3]) by phosphorylation.
  CC1G_02151 [STE3] group activates CC1G_02034 [GPA1] group (CC1G_02034 [GPA1], CC1G_01656 [GPA1], CC1G_11436 [GPA1], CC1G_10888 [GPA1], CC1G_00623 [GPA1]).
  CC1G_02034 [GPA1] group dissociates from the complex of CC1G_01215 [GNG]/CC1G_01216 [GNG] + CC1G_00488 [GNB1].
  The complex of CC1G_01215 [GNG]/CC1G_01216 [GNG] + CC1G_00488 [GNB1] activates the complex of CC1G_00840 [PAK1] + CC1G_02087 [CLA4]/CC1G_04325 [CLA4].
  CC1G_07156 [NEDD4]/CC1G_03837 [NEDD4] inhibits CC1G_02151 [STE3] group by ubiquitination.
  CC1G_01283 [SST2] inhibits CC1G_02034 [GPA1] group.
  CC1G_11552 [RGA1_2] inhibits CC1G_10838 [CDC42].
  CC1G_10838 [CDC42] activates the complex of CC1G_00840 [PAK1] + CC1G_02087 [CLA4]/CC1G_04325 [CLA4].
  CC1G_01297 [BEM1] binds CC1G_10838 [CDC42], the complex of CC1G_00840 [PAK1] + CC1G_02087 [CLA4]/CC1G_04325 [CLA4] and CC1G_14259 [CDC24].
  CC1G_14259 [CDC24] activates CC1G_10838 [CDC42].
  CC1G_00840 [PAK1] activates CC1G_12014 [STE11] by phosphorylation.
  CC1G_12014 [STE11] activates CC1G_03368 [STE7]/CC1G_02205 [STE7] by phosphorylation.
  CC1G_03368 [STE7]/CC1G_02205 [STE7] activates CC1G_07620 [ERK]/CC1G_03633 [ERK] by phosphorylation.
  CC1G_07620 [ERK]/CC1G_03633 [ERK] activates CC1G_02207 [STE12] by phosphorylation.
  CC1G_02207 [STE12] binds CC1G_07160 [MCM1].
  CC1G_00975 [STE50] binds CC1G_12014 [STE11].
  CC1G_03724 [PTP2_3] inhibits CC1G_07620 [ERK]/CC1G_03633 [ERK] by dephosphorylation.
  CC1G_03683 [MSG5] inhibits CC1G_07620 [ERK]/CC1G_03633 [ERK] by dephosphorylation.
  CC1G_15192 [PDPK1] activates CC1G_07190 [PRKCA] by phosphorylation.
  CC1G_00791 [ROM1_2] group (CC1G_00791 [ROM1_2], CC1G_07092 [ROM1_2], CC1G_14847 [ROM1_2], CC1G_00813 [ROM1_2]) activates CC1G_03166 [RHOA] group (CC1G_03166 [RHOA], CC1G_03163 [RHOA], CC1G_03164 [RHOA], CC1G_03167 [RHOA], CC1G_03169 [RHOA], CC1G_15096 [RHOA], CC1G_15097 [RHOA]).
  CC1G_03166 [RHOA] group activates CC1G_07190 [PRKCA].
  CC1G_06014 [BEM2] inhibits CC1G_03166 [RHOA] group.
  CC1G_07593 [SAC7] inhibits CC1G_03166 [RHOA] group.
  CC1G_02018 [SPA2] activates CC1G_01983 [MKK1_2]/CC1G_01579 [MKK1_2].
  CC1G_05716 [PAF1] induces expression of CC1G_06961 [1,3-beta-glucan synthase]/CC1G_04252 [1,3-beta-glucan synthase].
  CC1G_03913 [MIH1] activates the complex of CC1G_02703 [CDC28] + CC1G_06397 [CLB2]/CC1G_05305 [CLB2]/CC1G_05320 [CLB2] by dephosphorylation.
  CC1G_00520 [SHO1]/CC1G_05386 [SHO1] activates CC1G_10838 [CDC42].
  CC1G_00520 [SHO1]/CC1G_05386 [SHO1] binds CC1G_12014 [STE11], CC1G_00975 [STE50] and CC1G_14241 [PBS2].
  CC1G_10838 [CDC42] activates the complex of CC1G_02087 [CLA4]/CC1G_04325 [CLA4] + CC1G_00840 [PAK1].
  CC1G_10838 [CDC42] binds CC1G_00975 [STE50].
  The complex of CC1G_02087 [CLA4]/CC1G_04325 [CLA4] + CC1G_00840 [PAK1] activates CC1G_12014 [STE11] by phosphorylation.
  CC1G_12014 [STE11] activates CC1G_14241 [PBS2] by phosphorylation.
  CC1G_14241 [PBS2] activates CC1G_00577 [P38] by phosphorylation.
  CC1G_00577 [P38] inhibits CC1G_00462 [SKO1] and CC1G_14413 [PRMT5] by phosphorylation.
  CC1G_00462 [SKO1] activates the complex of CC1G_08637 [SSN6] + CC1G_08510 [TUP1].
  CC1G_14413 [PRMT5] inhibits CC1G_01961 [SWE1].
  CC1G_01961 [SWE1] inhibits the complex of CC1G_02703 [CDC28] + CC1G_06397 [CLB2]/CC1G_05305 [CLB2]/CC1G_05320 [CLB2] by phosphorylation.
  CC1G_15018 [YPD1] inhibits CC1G_09956 [SSK1] by phosphorylation.
  CC1G_09956 [SSK1] activates CC1G_13687 [SSK2] by phosphorylation.
  CC1G_13687 [SSK2] activates CC1G_14241 [PBS2] by phosphorylation.
  CC1G_09337 [PTC1] inhibits CC1G_00577 [P38] by dephosphorylation.
  CC1G_03724 [PTP2_3] inhibits CC1G_00577 [P38] by dephosphorylation.
  CC1G_00520 [SHO1]/CC1G_05386 [SHO1] activates CC1G_14259 [CDC24].
  CC1G_10838 [CDC42] activates CC1G_00840 [PAK1] and CC1G_00275 [YWHAE]/CC1G_01418 [YWHAE].
  CC1G_00275 [YWHAE]/CC1G_01418 [YWHAE] activates CC1G_00840 [PAK1].
  CC1G_00975 [STE50] activates CC1G_12014 [STE11].

## Genes
  CC1G_02151: pheromone B alpha 1 receptor [K04627]
  CC1G_07395: RCB1 [K04627]
  CC1G_02129: pheromone receptor [K04627]
  CC1G_02137: pheromone receptor Rcb3 B43 [K04627]
  CC1G_15338: pheromone receptor Rcb2 B43 [K04627]
  CC1G_15339: pheromone B beta 1 receptor [K04627]
  CC1G_02153: pheromone receptor [K04627]
  CC1G_07108: CK1/CK1/CK1-G protein kinase [K02218; EC 2.7.11.1]
  CC1G_01170: CK1/CK1/CK1-G protein kinase [K02218; EC 2.7.11.1]
  CC1G_07156: ubiquitin-protein ligase [K10591; EC 2.3.2.26]
  CC1G_03837: ubiquitin-protein ligase [K10591; EC 2.3.2.26]
  CC1G_02034: guanine nucleotide-binding protein alpha-4 subunit [K19860]
  CC1G_01656: hypothetical protein [K19860]
  CC1G_11436: heterotrimeric G protein alpha subunit [K19860]
  CC1G_10888: hypothetical protein [K19860]
  CC1G_00623: hypothetical protein [K19860]
  CC1G_00488: guanine nucleotide binding protein beta subunit [K04536]
  CC1G_01215: guanine nucleotide-binding protein subunit gamma [K07973]
  CC1G_01216: guanine nucleotide-binding protein subunit gamma [K07973]
  CC1G_01283: Crg1 [K19838]
  CC1G_14259: rho guanine nucleotide exchange factor scd1 [K11236]
  CC1G_10838: GTP binding protein Cdc42 [K04393]
  CC1G_11552: signal transducer [K19839]
  CC1G_01297: scd2/ral3 [K11237]
  CC1G_00840: STE/STE20/PAKA protein kinase [K04409; EC 2.7.11.1]
  CC1G_02087: STE/STE20/PAKA protein kinase [K19833; EC 2.7.11.1]
  CC1G_04325: hypothetical protein [K19833; EC 2.7.11.1]
  CC1G_12014: STE/STE11 protein kinase [K11228; EC 2.7.11.25]
  CC1G_00975: protein kinase regulator [K19841]
  CC1G_03368: STE/STE7/MEK1 protein kinase [K11226; EC 2.7.12.2]
  CC1G_02205: STE/STE7/MEK1 protein kinase [K11226; EC 2.7.12.2]
  CC1G_07620: CMGC/MAPK protein kinase [K04371; EC 2.7.11.24]
  CC1G_03633: CMGC/MAPK protein kinase [K04371; EC 2.7.11.24]
  CC1G_03724: protein-tyrosine-phosphatase [K19806; EC 3.1.3.48]
  CC1G_03683: hypothetical protein [K11240; EC 3.1.3.48]
  CC1G_02207: STE-12 alpha [K11215]
  CC1G_07160: MCMA [K12412]
  CC1G_02703: CMGC/CDK/CDC2 protein kinase [K04563; EC 2.7.11.22]
  CC1G_00791: signal transducer [K19842]
  CC1G_07092: signal transducer [K19842]
  CC1G_14847: RhoGEF Rgf2 [K19842]
  CC1G_00813: signal transducer [K19842]
  CC1G_13883: atypical/PIKK/PI4K protein kinase [K00888; EC 2.7.1.67]
  CC1G_10722: 1-phosphatidylinositol-4-phosphate 5-kinase [K00889; EC 2.7.1.68]
  CC1G_03166: small GTPase-binding protein [K04513]
  CC1G_03163: Rho1 GTPase [K04513]
  CC1G_03164: hypothetical protein [K04513]
  CC1G_03167: hypothetical protein [K04513]
  CC1G_03169: hypothetical protein [K04513]
  CC1G_15096: neuronal RhoA GEF protein [K04513]
  CC1G_15097: GTP-binding protein [K04513]
  CC1G_06014: rho GTPase activating protein 22 [K19844]
  CC1G_07593: rho GTPase activator [K19845]
  CC1G_07190: AGC/PKC protein kinase [K02677; EC 2.7.11.13]
  CC1G_15192: AGC/PDK1 protein kinase [K06276; EC 2.7.11.1]
  CC1G_01983: STE/STE7 protein kinase [K08294; EC 2.7.12.2]
  CC1G_01579: STE/STE-Unique protein kinase [K08294; EC 2.7.12.2]
  CC1G_02018: cell polarity protein [K19846]
  CC1G_06961: 1,3-beta-glucan synthase [K00706; EC 2.4.1.34]
  CC1G_04252: 1,3-beta-glucan synthase [K00706; EC 2.4.1.34]
  CC1G_05716: hypothetical protein [K15174]
  CC1G_03913: tyrosine phosphatase [K02555; EC 3.1.3.48]
  CC1G_06397: cyclin [K23469]
  CC1G_05305: nime/cyclinb [K23469]
  CC1G_05320: g2/mitotic-specific cyclin cdc13 [K23469]
  CC1G_00520: hypothetical protein [K11246]
  CC1G_05386: hypothetical protein [K11246]
  CC1G_15018: transferase [K11232]
  CC1G_09956: response regulator receiver domain-containing protein [K11233]
  CC1G_13687: STE/STE11 protein kinase [K11230; EC 2.7.11.25]
  CC1G_14241: STE/STE7 protein kinase [K11227; EC 2.7.12.2]
  CC1G_00577: CMGC/MAPK protein kinase [K04441; EC 2.7.11.24]
  CC1G_09337: Ptc1p [K19704; EC 3.1.3.16]
  CC1G_05908: catalase [K03781; EC 1.11.1.6]
  CC1G_03890: catalase [K03781; EC 1.11.1.6]
  CC1G_09926: heat-induced catalase [K03781; EC 1.11.1.6]
  CC1G_11919: catalase [K03781; EC 1.11.1.6]
  CC1G_00462: hypothetical protein [K09051]
  CC1G_08637: TPR-containing protein Mql1 [K06665]
  CC1G_08510: TUPA [K06666]
  CC1G_14413: shk1 kinase-binding protein 1 [K02516; EC 2.1.1.320]
  CC1G_01961: other/WEE protein kinase [K03114; EC 2.7.11.1]
  CC1G_00275: SGF14A [K06630]
  CC1G_01418: hypothetical protein [K06630]

Name of this pathway: MAPK signaling pathway - yeast - Coprinopsis cinerea (gray shag)
KEGG pathway cci04011
Class: Environmental Information Processing > Signal transduction
